Membrane Lipid Metabolism in Deinococcus marmoris DSM 12784
Subsystem of EMBL GEMs Deinococcus marmoris DSM 12784, a genome-scale metabolic model of Deinococcus marmoris DSM 12784. It holds 52 reactions and 27 genes.
The model file names no subsystems; reactions are grouped by the subsystem or pathway that their identifiers have in BiGG, VMH, KEGG or MetaCyc, so a group may be only a fragment of its pathway.

reaction | equation | compartment | EC | gene rule | PMID
ACOAD1f: Acyl-CoA dehydrogenase (butanoyl-CoA) | Butanoyl-CoA + FAD <-> Crotonoyl-CoA + FADH2 | cytosol | 1.3.99.3 | WP_029482689.1 or WP_029483003.1 or WP_029483487.1 or WP_029484343.1 | -
ECOAH1: 3-hydroxyacyl-CoA dehydratase (3-hydroxybutanoyl-CoA) | (S)-3-Hydroxybutanoyl-CoA <-> Crotonoyl-CoA + H2O | cytosol | 4.2.1.55 | WP_029481106.1 or WP_029481567.1 or WP_029482210.1 or WP_029483328.1 | -
ACOAD2f: Acyl-CoA dehydrogenase (hexanoyl-CoA) | FAD + Hexanoyl-CoA (n-C6:0CoA) <-> FADH2 + Trans-Hex-2-enoyl-CoA | cytosol | 1.3.99.3 | WP_029482689.1 or WP_029483003.1 or WP_029483487.1 or WP_029484343.1 | -
ECOAH2: 3-hydroxyacyl-CoA dehydratase (3-hydroxyhexanoyl-CoA) | (S)-3-Hydroxyhexanoyl-CoA <-> H2O + Trans-Hex-2-enoyl-CoA | cytosol | 4.2.1.74 | WP_029481106.1 or WP_029481567.1 or WP_029482210.1 or WP_029483328.1 | -
ACOAD3f: Acyl-CoA dehydrogenase (octanoyl-CoA) | FAD + Octanoyl-CoA (n-C8:0CoA) <-> FADH2 + Trans-Oct-2-enoyl-CoA | cytosol | 1.3.99.3 | WP_029482689.1 or WP_029483003.1 or WP_029483487.1 or WP_029484343.1 | -
ECOAH3: 3-hydroxyacyl-CoA dehydratase (3-hydroxyoctanoyl-CoA) | (S)-3-Hydroxyoctanoyl-CoA <-> H2O + Trans-Oct-2-enoyl-CoA | cytosol | 4.2.1.74 | WP_029481106.1 or WP_029481567.1 or WP_029482210.1 or WP_029483328.1 | -
ACOAD5f: Acyl-CoA dehydrogenase (dodecanoyl-CoA) | Dodecanoyl-CoA (n-C12:0CoA) + FAD -> Trans-Dodec-2-enoyl-CoA + FADH2 | cytosol | 1.3.99.3 | WP_029482689.1 or WP_029483003.1 or WP_029483487.1 or WP_029484343.1 | -
ECOAH5: 3-hydroxyacyl-CoA dehydratase (3-hydroxydodecanoyl-CoA) | (S)-3-Hydroxydodecanoyl-CoA <-> Trans-Dodec-2-enoyl-CoA + H2O | cytosol | 4.2.1.74 | WP_029481106.1 or WP_029481567.1 or WP_029482210.1 or WP_029483328.1 | -
ACOAD6f: Acyl-CoA dehydrogenase (tetradecanoyl-CoA) | FAD + Tetradecanoyl-CoA (n-C14:0CoA) <-> FADH2 + Trans-Tetradec-2-enoyl-CoA | cytosol | 1.3.99.3 | WP_029482689.1 or WP_029483003.1 or WP_029483487.1 or WP_029484343.1 | -
CTECOAI6: 3-cis-2-trans-enoyl-CoA isomerase | Tetradecenoyl-CoA (n-C14:1CoA) <-> Trans-Tetradec-2-enoyl-CoA | cytosol | 5.3.3.8 | WP_029481106.1 or WP_029481567.1 or WP_029482210.1 or WP_081846114.1 | -
ECOAH6: 3-hydroxyacyl-CoA dehydratase (3-hydroxytetradecanoyl-CoA) | (S)-3-Hydroxytetradecanoyl-CoA <-> H2O + Trans-Tetradec-2-enoyl-CoA | cytosol | 4.2.1.74 | WP_029481106.1 or WP_029481567.1 or WP_029482210.1 or WP_029483328.1 | -
ACOAD8f: Acyl-CoA dehydrogenase (octadecanoyl-CoA) | FAD + Stearoyl-CoA (n-C18:0CoA) <-> FADH2 + Trans-Octadec-2-enoyl-CoA | cytosol | - | WP_029482689.1 or WP_029483003.1 or WP_029483487.1 or WP_029484343.1 | -
CTECOAI8: 3-cis-2-trans-enoyl-CoA isomerase | Octadecenoyl-CoA (n-C18:1CoA) <-> Trans-Octadec-2-enoyl-CoA | cytosol | 5.3.3.8 | WP_029481106.1 or WP_029481567.1 or WP_029482210.1 or WP_081846114.1 | -
ECOAH8: 3-hydroxyacyl-CoA dehydratase (3-hydroxyoctadecanoyl-CoA) | (S)-3-Hydroxyoctadecanoyl-CoA <-> H2O + Trans-Octadec-2-enoyl-CoA | cytosol | 4.2.1.134 | WP_029481106.1 or WP_029481567.1 or WP_029482210.1 or WP_029483328.1 | -
CTECOAI7: 3-cis-2-trans-enoyl-CoA isomerase | Hexadecenoyl-CoA (n-C16:1CoA) <-> Trans-Hexadec-2-enoyl-CoA | cytosol | 5.3.3.8 | WP_029481106.1 or WP_029481567.1 or WP_029482210.1 or WP_081846114.1 | -
ACOAD7f: Acyl-CoA dehydrogenase (hexadecanoyl-CoA) | FAD + Palmitoyl-CoA (n-C16:0CoA) <-> FADH2 + Trans-Hexadec-2-enoyl-CoA | cytosol | 1.3.99.3 | WP_029482689.1 or WP_029483003.1 or WP_029483487.1 or WP_029484343.1 | -
ECOAH7: 3-hydroxyacyl-CoA dehydratase (3-hydroxyhexadecanoyl-CoA) | (S)-3-Hydroxyhexadecanoyl-CoA <-> H2O + Trans-Hexadec-2-enoyl-CoA | cytosol | 4.2.1.74 | WP_029481106.1 or WP_029481567.1 or WP_029482210.1 or WP_029483328.1 | -
ACACT1r: Acetyl-CoA C-acetyltransferase | 2 Acetyl-CoA <-> Acetoacetyl-CoA + CoA | cytosol | 2.3.1.9 | WP_029479820.1 or WP_029481124.1 or WP_029483005.1 or WP_029483326.1 or WP_029484620.1 | -
HACD1: 3-hydroxyacyl-CoA dehydrogenase (acetoacetyl-CoA) | Acetoacetyl-CoA + H+ + NADH <-> (S)-3-Hydroxybutanoyl-CoA + NAD+ | cytosol | 1.1.1.35 | WP_029480812.1 or WP_029483328.1 | -
HACD1i: 3-hydroxyacyl-CoA dehydrogenase (acetoacetyl-CoA) | (S)-3-Hydroxybutanoyl-CoA + NAD+ -> Acetoacetyl-CoA + H+ + NADH | cytosol | 1.1.1.35 | WP_029483004.1 or WP_029483328.1 or WP_081846114.1 | -
KAT1: 3-ketoacyl-CoA thiolase | Acetoacetyl-CoA + CoA -> 2 Acetyl-CoA | cytosol | 2.3.1.9 | WP_029483005.1 | -
ACACT2r: Acetyl-CoA C-acyltransferase (butanoyl-CoA) (r) | Acetyl-CoA + Butanoyl-CoA <-> 3-Oxohexanoyl-CoA + CoA | cytosol | 2.3.1.9 | WP_029479820.1 or WP_029481124.1 or WP_029483005.1 | -
HACD2: 3-hydroxyacyl-CoA dehydrogenase (3-oxohexanoyl-CoA) | 3-Oxohexanoyl-CoA + H+ + NADH <-> (S)-3-Hydroxyhexanoyl-CoA + NAD+ | cytosol | 1.1.1.35 | WP_029479824.1 or WP_029480812.1 or WP_029483328.1 | -
HACD2i: 3-hydroxyacyl-CoA dehydrogenase (3-oxohexanoyl-CoA) | (S)-3-Hydroxyhexanoyl-CoA + NAD+ -> 3-Oxohexanoyl-CoA + H+ + NADH | cytosol | 1.1.1.35 | WP_029483004.1 or WP_029483328.1 or WP_081846114.1 | -
ACACT3r: Acetyl-CoA C-acyltransferase (hexanoyl-CoA) (r) | Acetyl-CoA + Hexanoyl-CoA (n-C6:0CoA) <-> 3-Oxooctanoyl-CoA + CoA | cytosol | 2.3.1.9 | WP_029479820.1 or WP_029483005.1 | -
HACD3: 3-hydroxyacyl-CoA dehydrogenase (3-oxooctanoyl-CoA) | 3-Oxooctanoyl-CoA + H+ + NADH <-> (S)-3-Hydroxyoctanoyl-CoA + NAD+ | cytosol | 1.1.1.35 | WP_029479824.1 or WP_029480812.1 or WP_029483328.1 | -
HACD3i: 3-hydroxyacyl-CoA dehydrogenase (3-oxooctanoyl-CoA) | (S)-3-Hydroxyoctanoyl-CoA + NAD+ -> 3-Oxooctanoyl-CoA + H+ + NADH | cytosol | 1.1.1.35 | WP_029483004.1 or WP_029483328.1 or WP_081846114.1 | -
ACACT4r: Acetyl-CoA C-acyltransferase (octanoyl-CoA) (r) | Acetyl-CoA + Octanoyl-CoA (n-C8:0CoA) <-> 3-Oxodecanoyl-CoA + CoA | cytosol | 2.3.1.9 | WP_029479820.1 or WP_029483005.1 | -
HACD4: 3-hydroxyacyl-CoA dehydrogenase (3-oxodecanoyl-CoA) | 3-Oxodecanoyl-CoA + H+ + NADH <-> (S)-3-Hydroxydecanoyl-CoA + NAD+ | cytosol | 1.1.1.35 | WP_029479824.1 or WP_029480812.1 or WP_029483328.1 | -
ECOAH4: 3-hydroxyacyl-CoA dehydratase (3-hydroxydecanoyl-CoA) | (S)-3-Hydroxydecanoyl-CoA <-> Trans-Dec-2-enoyl-CoA + H2O | cytosol | 4.2.1.74 | WP_029481106.1 or WP_029481567.1 or WP_029482210.1 or WP_029483328.1 | -
ACOAD4f: Acyl-CoA dehydrogenase (decanoyl-CoA) | Decanoyl-CoA (n-C10:0CoA) + FAD <-> Trans-Dec-2-enoyl-CoA + FADH2 | cytosol | 1.3.99.3 | WP_029482689.1 or WP_029483003.1 or WP_029483487.1 or WP_029484343.1 | -
HACD4i: 3-hydroxyacyl-CoA dehydrogenase (3-oxodecanoyl-CoA) | (S)-3-Hydroxydecanoyl-CoA + NAD+ -> 3-Oxodecanoyl-CoA + H+ + NADH | cytosol | 1.1.1.35 | WP_029483004.1 or WP_029483328.1 or WP_081846114.1 | -
ACACT6r: Acetyl-CoA C-acyltransferase (dodecanoyl-CoA) (r) | Acetyl-CoA + Dodecanoyl-CoA (n-C12:0CoA) <-> 3-Oxotetradecanoyl-CoA + CoA | cytosol | 2.3.1.9 | WP_029479820.1 or WP_029483005.1 | -
HACD6: 3-hydroxyacyl-CoA dehydrogenase (3-oxotetradecanoyl-CoA) | 3-Oxotetradecanoyl-CoA + H+ + NADH <-> (S)-3-Hydroxytetradecanoyl-CoA + NAD+ | cytosol | 1.1.1.35 | WP_029479824.1 or WP_029480812.1 or WP_029483328.1 | -
HACD6i: 3-hydroxyacyl-CoA dehydrogenase (3-oxotetradecanoyl-CoA) | (S)-3-Hydroxytetradecanoyl-CoA + NAD+ -> 3-Oxotetradecanoyl-CoA + H+ + NADH | cytosol | 1.1.1.35 | WP_029483004.1 or WP_029483328.1 or WP_081846114.1 | -
ACACT7r: Acetyl-CoA C-acyltransferase (tetradecanoyl-CoA) (r) | Acetyl-CoA + Tetradecanoyl-CoA (n-C14:0CoA) <-> 3-Oxohexadecanoyl-CoA + CoA | cytosol | 2.3.1.9 | WP_029479820.1 or WP_029483005.1 | -
HACD7: 3-hydroxyacyl-CoA dehydrogenase (3-oxohexadecanoyl-CoA) | 3-Oxohexadecanoyl-CoA + H+ + NADH <-> (S)-3-Hydroxyhexadecanoyl-CoA + NAD+ | cytosol | 1.1.1.35 | WP_029479824.1 or WP_029480812.1 or WP_029483328.1 | -
HACD7i: 3-hydroxyacyl-CoA dehydrogenase (3-oxohexadecanoyl-CoA) | (S)-3-Hydroxyhexadecanoyl-CoA + NAD+ -> 3-Oxohexadecanoyl-CoA + H+ + NADH | cytosol | 1.1.1.35 | WP_029483004.1 or WP_029483328.1 or WP_081846114.1 | -
ACACT8r: Acetyl-CoA acyltransferase (hexadecanoyl-CoA), (r) | 3-Oxooctadecanoyl-CoA + CoA <-> Acetyl-CoA + Palmitoyl-CoA (n-C16:0CoA) | cytosol | - | WP_029483005.1 | -
ACCOAC: Acetyl-CoA carboxylase | Acetyl-CoA + ATP + Bicarbonate -> ADP + H+ + Malonyl-CoA + Phosphate | cytosol | 6.4.1.2 | WP_029481492.1 and WP_029481493.1 and WP_029483120.1 and WP_029483121.1 | -
MCOATA: Malonyl-CoA-ACP transacylase | Acyl carrier protein + Malonyl-CoA <-> CoA + Malonyl-[acyl-carrier protein] | cytosol | 2.3.1.86 | WP_081845933.1 or (WP_029481524.1 and WP_081845933.1) | -
KAS14: Beta-ketoacyl-ACP synthase | Acetyl-ACP + H+ + Malonyl-[acyl-carrier protein] -> Acyl carrier protein + Acetoacetyl-ACP + CO2 | cytosol | 2.3.1.86 | WP_029481525.1 or WP_029484133.1 | -
ACOATA: Acetyl-CoA ACP transacylase | Acyl carrier protein + Acetyl-CoA <-> Acetyl-ACP + CoA | cytosol | 2.3.1.86 | WP_029481519.1 or WP_029481525.1 or WP_029484133.1 or (WP_029481524.1 and WP_029484133.1) | -
KAS15: Beta-ketoacyl-ACP synthase (2) | Acetyl-CoA + H+ + Malonyl-[acyl-carrier protein] -> Acetoacetyl-ACP + CO2 + CoA | cytosol | 2.3.1.180 | WP_029481525.1 or WP_029484133.1 | -
MACPD: Malonyl-ACP decarboxylase | H+ + Malonyl-[acyl-carrier protein] -> Acetyl-ACP + CO2 | cytosol | 4.1.1.87 | WP_029481525.1 or WP_029484133.1 | -
ACACT5r: Acetyl-CoA C-acyltransferase (decanoyl-CoA) (r) | 3-Oxododecanoyl-CoA + CoA -> Acetyl-CoA + Decanoyl-CoA (n-C10:0CoA) | cytosol | 2.3.1.9 | WP_029479820.1 or WP_029483005.1 | -
CDAPPA_EC: CDP-Diacylglycerol pyrophostatase (Ecoli) | H2O + 0.02 CDPdiacylglycerol (E coli) -> CMP + 2 H+ + 0.02 Phosphatidate (E.coli) | cytosol | - | - | -
DASYN_EC: CDP-Diacylglycerol synthetase (Ecoli) | CTP + H+ + 0.02 Phosphatidate (E.coli) <-> Diphosphate + 0.02 CDPdiacylglycerol (E coli) | cytosol | - | WP_029480979.1 | -
HACD5: 3-hydroxyacyl-CoA dehydrogenase (3-oxododecanoyl-CoA) | 3-Oxododecanoyl-CoA + H+ + NADH <-> (S)-3-Hydroxydodecanoyl-CoA + NAD+ | cytosol | 1.1.1.35 | WP_029479824.1 or WP_029480812.1 or WP_029483328.1 | -
HACD5i: 3-hydroxyacyl-CoA dehydrogenase (3-oxododecanoyl-CoA) | (S)-3-Hydroxydodecanoyl-CoA + NAD+ -> 3-Oxododecanoyl-CoA + H+ + NADH | cytosol | 1.1.1.35 | WP_029483004.1 or WP_029483328.1 or WP_081846114.1 | -
HACD8: 3-hydroxyacyl-CoA dehydrogenase (3-oxooctadecanoyl-CoA), peroxisomal | 3-Oxooctadecanoyl-CoA + H+ + NADH <-> (S)-3-Hydroxyoctadecanoyl-CoA + NAD+ | cytosol | 1.1.1.35 | WP_029480812.1 or WP_029483328.1 | -
HACD8i: 3-hydroxyacyl-CoA dehydrogenase (3-oxooctadecanoyl-CoA) | (S)-3-Hydroxyoctadecanoyl-CoA + NAD+ -> 3-Oxooctadecanoyl-CoA + H+ + NADH | cytosol | 1.1.1.35 | WP_029483328.1 or WP_081846114.1 | -

Genes: WP_029479820.1, WP_029481124.1, WP_029483005.1, WP_029483326.1, WP_029484620.1, WP_029481492.1, WP_029481493.1, WP_029483120.1, WP_029483121.1, WP_029482689.1, WP_029483003.1, WP_029483487.1, WP_029484343.1, WP_029481519.1, WP_029481525.1, WP_029484133.1, WP_029481524.1, WP_029481106.1, WP_029481567.1, WP_029482210.1, WP_081846114.1, WP_029480979.1, WP_029483328.1, WP_029480812.1, WP_029483004.1, WP_029479824.1, WP_081845933.1